Organism: Aquilegia oxysepala
Source: MapMan bin assignment (PLAZA 5.0)

Complex (7):
Aqoxy1G01775 Aqoxy1G02754 Aqoxy2G01564 Aqoxy4G00150 Aqoxy5G01501 Aqoxy5G02878 Aqoxy6G02396

Complex (3):
Aqoxy1G01331, Aqoxy5G00552, Aqoxy7G03212

Complex (14):
Aqoxy1G00661, Aqoxy1G01133, Aqoxy2G01722, Aqoxy2G03687, Aqoxy2G04049, Aqoxy3G00395, Aqoxy3G03908, Aqoxy4G00045, Aqoxy6G00309, Aqoxy6G02156, Aqoxy7G00887, Aqoxy7G01348, Aqoxy7G02082, Aqoxy7G03947

VPS4-VTA1 complex (3):
Aqoxy1G04123, Aqoxy2G01246, Aqoxy4G02817

Factor (9):
Aqoxy1G02583, Aqoxy1G02584, Aqoxy3G00284, Aqoxy3G00328, Aqoxy3G00329, Aqoxy5G01982, Aqoxy6G01823_Aqoxy6G01824, Aqoxy7G01282, Aqoxy7G01687

MapMan bin: Vesicle trafficking > endocytic trafficking > ESCRT-mediated sorting
Identifier: 22.4.1
Parent bin: Vesicle trafficking > endocytic trafficking
Child terms with annotated genes: Vesicle trafficking > endocytic trafficking > ESCRT-mediated sorting > ESCRT-I complex (7); Vesicle trafficking > endocytic trafficking > ESCRT-mediated sorting > ESCRT-II complex (3); Vesicle trafficking > endocytic trafficking > ESCRT-mediated sorting > ESCRT-III complex (14); Vesicle trafficking > endocytic trafficking > ESCRT-mediated sorting > VPS4-VTA1 ESCRT-disassembly complex (3); Vesicle trafficking > endocytic trafficking > ESCRT-mediated sorting > ESCRT-regulatory factor (ISTL) (9)
